A KEGG organism pathway
Organism: Chamaea fasciata (wrentit) (Eukaryotes > Animals > Birds > Passeriformes)
Derived from the reference map by orthology, which does not show that the pathway is active here.
Only part of this genome's gene assignments is listed here.

Interactions and regulation (reference wiring, genes placed by orthology):
- ANK3 binds SPTBN1 group (SPTBN1, SPTBN5, SPTAN1, SPTBN2).
- PTK2 activates FYN/SRC.
- FYN/SRC activates RHOA.
- F11R binds F11R.
- F11R activates AFDN, RAPGEF6/RAPGEF2, the complex of PARD3 + PARD6G/PARD6B/136295730 [PARD6] + PRKCI and TJP2.
- RAPGEF6/RAPGEF2 activates RAP1A/RAP1B.
- AFDN activates RAP1A/RAP1B.
- EZR binds ACTB/ACTG1/136296923 [ACTB_G1].
- NTN3/NTN1 binds UNC5C/UNC5B/UNC5A.
- UNC5C/UNC5B/UNC5A activates PTPN11.
- SRC activates UNC5C/UNC5B/UNC5A by phosphorylation.
- PTK2 activates UNC5C/UNC5B/UNC5A by phosphorylation.
- PLCG1/PLCG2/136305534 [PLCG1] activates D-myo-Inositol 1,4,5-trisphosphate.
- ITGB3 binds F11R.
- ITGB2 binds F11R.
- JAM2/JAM3 binds JAM2.
- JAM2 activates the complex of PARD3 + PARD6G/PARD6B/136295730 [PARD6] + PRKCI and TJP2.
- ITGA4/ITGB1 binds JAM2.
- JAM2/JAM3 binds JAM3.
- JAM3 activates the complex of PARD3 + PARD6G/PARD6B/136295730 [PARD6] + PRKCI and TJP2.
- ITGB2 binds JAM3.
- GLDN binds NFASC.
- NFASC activates ANK3, EZR and SCN8A.
- SLIT1/SLIT2 binds ROBO1.
- ROBO1 activates ABL1.
- ROBO1 inhibits AKT3/AKT1/AKT2.
- ABL1 inhibits CTNNB1 by phosphorylation.
- AKT3/AKT1/AKT2 inhibits GSK3B by phosphorylation.
- GSK3B inhibits CTNNB1 by phosphorylation.
- ITGB3 binds JAM3.
- IGSF5 binds IGSF5.
- IGSF5 activates MAGI1.
- MAGI1 activates RAP1A/RAP1B.
- The complex of CNTNAP1 + CNTN1 binds NFASC.
- The complex of WASL + PAK6 group (PAK6, PAK2, PAK3, PAK5) activates ACTB/ACTG1/136296923 [ACTB_G1].
- ESAM binds ESAM.
- ESAM activates MAGI1.
- RAPGEF6 activates RAP1A/RAP1B.
- CNTN1 binds CNTN1.
- CNTN1 activates EPB41L2 and FYN.
- EPB41L2 binds SPTAN1/SPTBN2.
- NFASC binds CNTN1.
- PTPRZ1 binds CNTN1.
- CNTNAP1 activates CNTN1.
- SLIT2 binds ROBO1.
- ROBO1 activates UNC5C/UNC5B/UNC5A, CDC42, PXN and GIT1.
- UNC5C/UNC5B/UNC5A inhibits KDR.
- GIT1 inhibits ARF6.
- ARF6 activates RAC1.
- PXN inhibits ARF6.
- CDC42 activates BAIAP2.
- BAIAP2 indirectly activates ACTB/ACTG1/136296923 [ACTB_G1].
- PTPRF/PTPRS binds PTPRF/PTPRS.
- PTPRF/PTPRS activates PPFIA2/PPFIA1/PPFIA4, the complex of CASKIN1/CASKIN2 + CASK and TRIO.
- PPFIA2/PPFIA1/PPFIA4 activates ERC1, RIMS1, GIT1 and GRIP1/GRIP2.
- TRIO activates RHOA and RAC1.
- LRRC4C binds PTPRF.
- CD2AP indirectly activates NPHS2.
- NPHS2 activates TRPC6 and ACTB/ACTG1/136296923 [ACTB_G1].
- MAGI1/MAGI2 activates ACTB/ACTG1/136296923 [ACTB_G1].
- WASL indirectly activates ARPC5 group (ARPC5, ARPC5L, ARPC4, ARPC1A, ARPC1B, ACTR3, ACTR3B, ACTR2, ARPC2).
- ARPC5 group activates ACTB/ACTG1/136296923 [ACTB_G1].
- NTRK3 binds PTPRS.
- PTPRS activates CTNNB1 by dephosphorylation.
- CTNNB1 binds 136296020 [CDH1].
- SLITRK1/SLITRK6/SLITRK2 binds PTPRS.
- MPZ/136305424 [MPZ] binds MPZ/136305424 [MPZ].
- MPZ/136305424 [MPZ] activates 136287155 [PMP2] and PMP22.
- RHOA/RAC1 indirectly activates PTK2, BCAR1, PXN and MYLK4/MYLK/MYLK3.
- RHOA/RAC1 activates MSN/RDX/EZR.
- MSN/RDX/EZR binds ACTB/ACTG1/136296923 [ACTB_G1].
- PRKCA/PRKCB indirectly activates MAPK11 group (MAPK11, MAPK12, MAPK14, MAPK13), MAPK10/MAPK8/MAPK9 and MAPK1.
- SH2D1A activates FYN/LCK.
- FYN/LCK activates PRKCQ and INPP5D by phosphorylation.
- NECTIN3/NECTIN4 binds NECTIN3.
- NECTIN3 activates AFDN.
- AFDN activates SSX2IP, VCL and CDC42.
- SSX2IP activates ACTB/ACTG1/136296923 [ACTB_G1].
- CDC42 indirectly activates IQGAP1.
- RAP1A/RAP1B indirectly activates IQGAP1.
- VCL activates ACTB/ACTG1/136296923 [ACTB_G1].
- NECTIN4 binds NECTIN4.
- NECTIN4 activates AFDN.
- CADM3 binds CADM3.
- CADM3 activates CASK, MPP3/PALS2 and EPB41L2.
- MPP3/PALS2 indirectly activates ACTB/ACTG1/136296923 [ACTB_G1].
- CASK indirectly activates ACTB/ACTG1/136296923 [ACTB_G1].
- EPB41L2 indirectly activates ACTB/ACTG1/136296923 [ACTB_G1].
- FYN activates PLCG1/PLCG2/136305534 [PLCG1] by phosphorylation.
- PLCG1/PLCG2/136305534 [PLCG1] indirectly activates Calcium cation.
- PLCG1/PLCG2/136305534 [PLCG1] indirectly activates MAPK1.
- GRB2 indirectly activates PIK3R1 group (PIK3R1, PIK3R3, PIK3R2, PIK3CA, PIK3CB, PIK3CD).
- PIK3R1 group indirectly activates AKT3/AKT1/AKT2.
- AKT3/AKT1/AKT2 inhibits FOXO1 by phosphorylation.
- GRB2 activates INPP5D.
- INPP5D indirectly inhibits MAP2K1/MAP2K2, PIK3R1 group and TRAF6.
- VAV3/VAV2/136305236 [VAV] indirectly activates PLCG1/PLCG2/136305534 [PLCG1].
- CD86 binds CD28.
- CD28 activates PIK3R1 group and GRB2.
- PIK3R1 group indirectly activates PDPK1.
- PDPK1 indirectly activates AKT3/AKT1/AKT2.

Genes:
- MYLK4 (136291881): myosin-light-chain kinase [K00907; EC 2.7.11.18]
- MYLK (136293469): myosin-light-chain kinase [K00907; EC 2.7.11.18]
- MYLK3 (136296144): myosin-light-chain kinase [K00907; EC 2.7.11.18]
- PIK3CA (136295174): phosphatidylinositol-4,5-bisphosphate 3-kinase catalytic subunit alpha/beta/delta [K00922; EC 2.7.1.153]
- PIK3CB (136295427): phosphatidylinositol-4,5-bisphosphate 3-kinase catalytic subunit alpha/beta/delta [K00922; EC 2.7.1.153]
- PIK3CD (136300494): phosphatidylinositol-4,5-bisphosphate 3-kinase catalytic subunit alpha/beta/delta [K00922; EC 2.7.1.153]
- PLCG1 (136298333): phosphatidylinositol phospholipase C, gamma-1 [K01116; EC 3.1.4.11]
- 136305534: phosphatidylinositol phospholipase C, gamma-1 [K01116; EC 3.1.4.11]
- CTNNB1 (136294786): catenin beta 1 [K02105]
- PIK3R1 (136288279): phosphoinositide-3-kinase regulatory subunit alpha/beta/delta [K02649]
- PIK3R3 (136294716): phosphoinositide-3-kinase regulatory subunit alpha/beta/delta [K02649]
- PIK3R2 (136302255): phosphoinositide-3-kinase regulatory subunit alpha/beta/delta [K02649]
- PRKCA (136299049): classical protein kinase C alpha type [K02677; EC 2.7.11.13]
- GSK3B (136284855): glycogen synthase kinase 3 beta [K03083; EC 2.7.11.26]
- INPP5D (136295502): phosphatidylinositol-3,4,5-trisphosphate 5-phosphatase 1 [K03084; EC 3.1.3.86]
- TRAF6 (136292316): TNF receptor-associated factor 6 [K03175; EC 2.3.2.27]
- FGA (136291232): fibrinogen alpha chain [K03903]
- FGB (136291233): fibrinogen beta chain [K03904]
- FGG (136290647): fibrinogen gamma chain [K03905]
- PARD3 (136298943): partitioning defective protein 3 [K04237]
- RASA1 (136288539): Ras GTPase-activating protein 1 [K04352]
- RAP1A (136300940): ras-related protein Rap-1A [K04353]
- FGFR1 (136302859): fibroblast growth factor receptor 1 [K04362; EC 2.7.10.1]
- GRB2 (136299349): growth factor receptor-bound protein 2 [K04364]
- MAP2K1 (136297108): mitogen-activated protein kinase kinase 1 [K04368; EC 2.7.12.2]
- MAP2K2 (136302308): mitogen-activated protein kinase kinase 2 [K04369; EC 2.7.12.2]
- MAPK1 (136298879): mitogen-activated protein kinase 1/3 [K04371; EC 2.7.11.24]
- RAC1 (136298016): Ras-related C3 botulinum toxin substrate 1 [K04392]
- CDC42 (136300399): cell division control protein 42 [K04393]
- PAK2 (136295550): p21-activated kinase 2 [K04410; EC 2.7.11.1]
- MAPK10 (136291466): mitogen-activated protein kinase 8/9/10 (c-Jun N-terminal kinase) [K04440; EC 2.7.11.24]
- MAPK8 (136294004): mitogen-activated protein kinase 8/9/10 (c-Jun N-terminal kinase) [K04440; EC 2.7.11.24]
- MAPK9 (136297560): mitogen-activated protein kinase 8/9/10 (c-Jun N-terminal kinase) [K04440; EC 2.7.11.24]
- MAPK11 (136289307): p38 MAP kinase [K04441; EC 2.7.11.24]
- MAPK12 (136289308): p38 MAP kinase [K04441; EC 2.7.11.24]
- MAPK14 (136301269): p38 MAP kinase [K04441; EC 2.7.11.24]
- MAPK13 (136301270): p38 MAP kinase [K04441; EC 2.7.11.24]
- AKT3 (136286681): RAC serine/threonine-protein kinase [K04456; EC 2.7.11.1]
- AKT1 (136292761): RAC serine/threonine-protein kinase [K04456; EC 2.7.11.1]
- AKT2 (136305428): RAC serine/threonine-protein kinase [K04456; EC 2.7.11.1]
- RHOA (136296595): Ras homolog gene family, member A [K04513]
- APP (136305370): amyloid beta A4 protein [K04520]
- IL1RAP (136295080): interleukin 1 receptor accessory protein [K04723]
- SCN8A (136303872): voltage-gated sodium channel type VIII alpha [K04840]
- KCNA1 (136289657): potassium voltage-gated channel Shaker-related subfamily A member 1 [K04874]
- KCNA2 (136301218): potassium voltage-gated channel Shaker-related subfamily A member 2 [K04875]
- KCNA4 (136292042): potassium voltage-gated channel Shaker-related subfamily A member 4 [K04877]
- 136290255: potassium voltage-gated channel Shaker-related subfamily A member 6 [K04879]
- KCNQ2 (136298147): potassium voltage-gated channel KQT-like subfamily member 2 [K04927]
- KCNQ3 (136285083): potassium voltage-gated channel KQT-like subfamily member 3 [K04928]
- TRPC6 (136285069): transient receptor potential cation channel subfamily C member 6 [K04969]
- KDR (136291090): kinase insert domain protein receptor [K05098; EC 2.7.10.1]
- NTRK3 (136297079): neurotrophic tyrosine kinase, receptor type 3 [K05101; EC 2.7.10.1]
- CD86 (136284963): CD86 antigen [K05413]
- BAIAP2 (136299160): BAI1-associated protein 2 [K05627]
- MAGI2 (136289232): atrophin-1 interacting protein 1 [K05629]
- MAGI1 (136296591): atrophin-1 interacting protein 3 (BAI1-associated protein 1) [K05631]
- 136296020: cadherin 1, type 1, E-cadherin [K05689]
- 136296923: actin beta/gamma 1 [K05692]
- ACTB (136298031): actin beta/gamma 1 [K05692]
- ACTG1 (136299000): actin beta/gamma 1 [K05692]
- PTPRF (136294675): receptor-type tyrosine-protein phosphatase F [K05695; EC 3.1.3.48]
- VCL (136294056): vinculin [K05700]
- AFDN (136286755): afadin [K05702]
- FYN (136287055): tyrosine-protein kinase Fyn [K05703; EC 2.7.10.2]
- SRC (136298212): tyrosine-protein kinase Src [K05704; EC 2.7.10.2]
- ITGB1 (136298926): integrin beta 1 [K05719]
- PTK2 (136284900): focal adhesion kinase 1 [K05725; EC 2.7.10.2]
- BCAR1 (136295781): breast cancer anti-estrogen resistance 1 [K05726]
- CSK (136296882): C-terminal Src kinase [K05728; EC 2.7.10.4]
- VAV3 (136294526): guanine nucleotide exchange factor VAV [K05730]
- VAV2 (136299718): guanine nucleotide exchange factor VAV [K05730]
- 136305236: guanine nucleotide exchange factor VAV [K05730]
- PAK3 (136300291): p21-activated kinase 3 [K05733; EC 2.7.11.1]
- PAK6 (136291957): p21-activated kinase 6 [K05735; EC 2.7.11.1]
- PAK5 (136286357): p21-activated kinase 5 [K05736; EC 2.7.11.1]
- GIT1 (136299928): G protein-coupled receptor kinase interactor 1 [K05737]
- ARPC5 (136294475): actin related protein 2/3 complex, subunit 5 [K05754]
- ARPC5L (136299519): actin related protein 2/3 complex, subunit 5 [K05754]
- ARPC4 (136296608): actin related protein 2/3 complex, subunit 4 [K05755]
- ARPC1A (136297767): actin related protein 2/3 complex, subunit 1A/1B [K05757]
- ARPC1B (136297878): actin related protein 2/3 complex, subunit 1A/1B [K05757]
- ARPC2 (136293420): actin related protein 2/3 complex, subunit 2 [K05758]
- PXN (136298960): paxillin [K05760]
- RDX (136285100): radixin [K05762]
- MSN (136288665): moesin [K05763]
- LYN (136288229): tyrosine-protein kinase Lyn [K05854; EC 2.7.10.2]
- LCK (136301352): lymphocyte cell-specific protein tyrosine kinase [K05856; EC 2.7.10.2]
- PLCG2 (136295931): phosphatidylinositol phospholipase C, gamma-2 [K05859; EC 3.1.4.11]
- PRKCI (136295253): atypical protein kinase C iota type [K06069; EC 2.7.11.13]
- SSX2IP (136294628): synovial sarcoma, X breakpoint 2 interacting protein [K06085]
- F11R (136302953): junctional adhesion molecule 1 [K06089]
- PARD6G (136290298): partitioning defective protein 6 [K06093]
- 136295730: partitioning defective protein 6 [K06093]
- PARD6B (136298317): partitioning defective protein 6 [K06093]
- MPDZ (136288080): multiple PDZ domain protein [K06095]
- TJP2 (136288059): tight junction protein 2 [K06098]
- CASK (136285627): calcium/calmodulin-dependent serine protein kinase [K06103; EC 2.7.11.1]
- SPTAN1 (136299674): spectrin alpha, non-erythrocytic (fodrin) [K06114]
- SPTBN1 (136286407): spectrin beta, non-erythrocytic 1/4/5 [K06115]
- SPTBN5 (136292412): spectrin beta, non-erythrocytic 1/4/5 [K06115]
- PDPK1 (136297664): 3-phosphoinositide dependent protein kinase-1 [K06276; EC 2.7.11.1]
- ITGB2 (136293126): integrin beta 2 [K06464]
- CD28 (136293246): CD28 antigen [K06470]
- ITGA4 (136293260): integrin alpha 4 [K06483]
- NCAM1 (136300843): neural cell adhesion molecule [K06491]
- ITGB3 (136301813): integrin beta 3 [K06493]
- NECTIN3 (136284692): poliovirus receptor-related protein 3 [K06592]
- NECTIN4 (136302952): poliovirus receptor-related 4 [K06593]
- ABL1 (136299403): abelson tyrosine-protein kinase 1 [K06619; EC 2.7.10.2]
- NRP1 (136298933): neuropilin 1 [K06724]
- JAM2 (136305328): junctional adhesion molecule 2 [K06735]
- ROBO1 (136305004): roundabout, axon guidance receptor 1 [K06753]
- NFASC (136301073): neurofascin [K06757]
- CNTN1 (136289370): contactin 1 [K06759]
- MPZ (136303266): myelin protein zero [K06770]
- 136305424: myelin protein zero [K06770]
- PTPRS (136302150): receptor-type tyrosine-protein phosphatase S [K06778; EC 3.1.3.48]
- CADM3 (136302868): cell adhesion molecule 3 [K06780]
- JAM3 (136300922): junctional adhesion molecule 3 [K06785]
- IGSF5 (136285672): junctional adhesion molecule 4 [K06786]
- ESAM (136300936): endothelial cell adhesion molecule [K06787]
- PLXNA4 (136289167): plexin A [K06820]
- PLXNA1 (136296453): plexin A [K06820]
- PLXNA2 (136301226): plexin A [K06820]
- SLIT1 (136293914): slit 1 [K06838]
- SLIT2 (136290478): slit 2 [K06839]
- NTN3 (136297918): netrin 1 [K06843]
- NTN1 (136299091): netrin 1 [K06843]
- FOXO1 (136285197): forkhead box protein O1 [K07201]
- PTPN11 (136298587): tyrosine-protein phosphatase non-receptor type 11 [K07293; EC 3.1.3.48]
- TUBB6 (136289726): tubulin beta [K07375]
- 136292105: tubulin beta [K07375]
- 136292118: tubulin beta [K07375]
- TUBB1 (136298247): tubulin beta [K07375]
- TUBB4B (136299503): tubulin beta [K07375]
- NLGN4X (136285516): neuroligin [K07378]
- NLGN1 (136295268): neuroligin [K07378]
- NLGN3 (136300232): neuroligin [K07378]
- CNTNAP1 (136301746): contactin associated protein 1 [K07379]
- UNC5C (136291362): netrin receptor unc-5 [K07521]
- UNC5B (136294268): netrin receptor unc-5 [K07521]
- UNC5A (136297270): netrin receptor unc-5 [K07521]
- LRRC4C (136292323): netrin-G1 ligand [K07523]
- RAP1B (136289425): Ras-related protein Rap-1B [K07836]
- ARF6 (136292879): ADP-ribosylation factor 6 [K07941]
- SH2D1A (136300184): SH2 domain-containing protein 1A [K07990]
- EZR (136286897): ezrin [K08007]
- RAPGEF2 (136291212): Rap guanine nucleotide exchange factor 2 [K08018]
- RAPGEF6 (136297252): Rap guanine nucleotide exchange factor 6 [K08020]
- PTPRZ1 (136289325): receptor-type tyrosine-protein phosphatase zeta [K08114; EC 3.1.3.48]
- TRIO (136291292): triple functional domain protein [K08810; EC 2.7.11.1]
- ANK3 (136294149): ankyrin-3 [K09259]
- MYH9 (136289835): myosin heavy chain 9/10/11/14 [K10352]
- MYH11 (136297898): myosin heavy chain 9/10/11/14 [K10352]
- MYH10 (136299016): myosin heavy chain 9/10/11/14 [K10352]
- 136298850: dynein light chain LC8-type [K10418]
- DYNLL2 (136299898): dynein light chain LC8-type [K10418]
- MYL6 (136305832): myosin light chain 6 [K12751]
- MYL9 (136298459): myosin regulatory light chain 9 [K12755]
- MYL12B (136289293): myosin regulatory light chain 12 [K12757]
- CD2AP (136287362): CD2-associated protein [K13738]
- RIMS1 (136287199): regulating synaptic membrane exocytosis protein 1 [K15291]
- ERC1 (136289943): ELKS/RAB6-interacting/CAST family member 1 [K16072]
- GLDN (136296966): gliomedin [K16364]
- IQGAP1 (136296877): Ras GTPase-activating-like protein IQGAP1 [K16848]
- ACTR2 (136286309): actin-related protein 2 [K17260]
- PRKCQ (136289175): novel protein kinase C theta type [K18052; EC 2.7.11.13]
- NPHS2 (136294908): podocin [K18268]
- ACTR3 (136293505): actin-related protein 3 [K18584]
- ACTR3B (136299399): actin-related protein 3 [K18584]
- PMP22 (136299129): peripheral myelin protein 22 [K19289]
- PRKCB (136297915): classical protein kinase C beta type [K19662; EC 2.7.11.13]
- MTSS1 (136285223): metastasis suppressor protein 1 [K20128]
- MTSS2 (136295805): metastasis suppressor protein 1 [K20128]
- GRIP1 (136289420): glutamate receptor-interacting protein [K20251]
- GRIP2 (136296367): glutamate receptor-interacting protein [K20251]
- CASKIN1 (136297650): CASK-interacting protein [K21952]
- CASKIN2 (136299177): CASK-interacting protein [K21952]
- WASL (136289317): neural Wiskott-Aldrich syndrome protein [K23612]
- SPTBN2 (136304942): spectrin beta, non-erythrocytic 2 [K23932]
- EPB41L2 (136286982): band 4.1-like protein 1/2/3 [K23961]
- MPP3 (136301904): MAGUK p55 subfamily member 3 [K24049]
- 136287155: myelin P2 protein [K24977]
- SLITRK1 (136285313): SLIT and NTRK-like protein 1 [K25832]
- SLITRK2 (136300306): SLIT and NTRK-like protein 2 [K25833]
- SLITRK3 (136295238): SLIT and NTRK-like protein 3 [K25834]
- SLITRK6 (136285314): SLIT and NTRK-like protein 6 [K25837]
- PPFIA2 (136289472): liprin-alpha [K26226]
- PPFIA1 (136292133): liprin-alpha [K26226]
- PPFIA4 (136301056): liprin-alpha [K26226]
- PALS2 (136296495): MAGUK p55 subfamily member 6 [K28619]

This pathway is IgSF CAM signaling - Chamaea fasciata (wrentit).
KEGG pathway cfai04517
